Protein modification > phosphorylation > CMGC protein kinase superfamily > CK-II protein kinase heterodimer > regulatory subunit beta
Oryza alta, MapMan bin assignment (PLAZA 5.0)

Identifier: 18.4.3.9.2
Parent bin: Protein modification > phosphorylation > CMGC protein kinase superfamily > CK-II protein kinase heterodimer

Genes assigned to this bin (3):
- GWHGAZTO009859
- GWHGAZTO062120
- GWHGAZTO091473
